MapMan bin: Protein modification > phosphorylation > CMGC protein kinase superfamily > protein kinase (GSK)
Species: Actinidia chinensis
Database: MapMan bin assignment (PLAZA 5.0)
Identifier: 18.4.3.4
Parent bin: Protein modification > phosphorylation > CMGC protein kinase superfamily

Genes assigned to this bin (18):
Actinidia12720, Actinidia35592, Actinidia33438, Actinidia37693, Actinidia17940, Actinidia06012, Actinidia39516, Actinidia26177, Actinidia01613, Actinidia10949, Actinidia01666, Actinidia07648, Actinidia21364, Actinidia38300, Actinidia38993, Actinidia16782, Actinidia11162, Actinidia09991
